A KEGG organism pathway
Organism: Methanoculleus bourgensis MAB1 (Prokaryotes > Archaea > Methanobacteriota > Methanoculleus)
Genes are placed on KEGG's reference pathway by orthology. The organism may not use every step.

[Reactions]
* 3'-Phosphoadenylyl sulfate => Sulfite. Thioredoxin + 3'-Phosphoadenylyl sulfate <=> Thioredoxin disulfide + Sulfite + Adenosine 3',5'-bisphosphate (R02021, EC 1.8.4.8). Catalysed by phosphoadenosine phosphosulfate reductase: MMAB1_2907.
* Thiosulfate => Sulfate. Thiosulfate + 5 H2O + 8 Ferricytochrome c <=> 2 Sulfate + 8 Ferrocytochrome c + 10 H+ (R10151). Catalysed by S-sulfosulfanyl-L-cysteine sulfohydrolase: MMAB1_0540.

[Other genes on the map]
* ssuA (MMAB1_1177): putative aliphatic sulfonates-binding protein [K15553]
* MMAB1_1176: conserved membrane protein of unknown function [K15554]
* tauB (MMAB1_1175): taurine transporter subunit; ATP-binding component of ABC superfamily [K15555; EC 7.6.2.14]

This pathway is Sulfur metabolism - Methanoculleus bourgensis MAB1.
KEGG pathway mema00920
Class: Metabolism > Energy metabolism
